EMBL GEMs Algoriphagus machipongonensis PR1: Glycolysis / Gluconeogenesis
Organism: Algoriphagus machipongonensis PR1
20 reactions and 24 genes.
The model file names no subsystems; reactions are grouped by the subsystem or pathway that their identifiers have in BiGG, VMH, KEGG or MetaCyc, so a group may be only a fragment of its pathway.

- Ethanol + NADP+ <-> Acetaldehyde + H+ + NADPH in the cytosol. Alcohol dehydrogenase (ethanol, NADP) (EC 1.1.1.1, 1.1.1.184, 1.1.1.2), encoded by WP_008201117.1.
- D-Glycerate 2-phosphate <-> H2O + Phosphoenolpyruvate in the cytosol. Enolase (EC 4.2.1.11), encoded by WP_008202988.1.
- ADP + H+ + Phosphoenolpyruvate -> ATP + Pyruvate in the cytosol. Pyruvate kinase (EC 2.7.1.40), encoded by WP_008201735.1 or WP_008201740.1.
- Beta D glucose 6 phosphate <-> D-Fructose 6-phosphate in the cytosol. Glucose 6 phosphate isomerase (EC 5.3.1.9), no gene assigned.
- D-Fructose 6-phosphate <-> Dihydroxyacetone + Glyceraldehyde 3-phosphate in the cytosol. Fructose 6-phosphate aldolase (EC 4.1.2), no gene assigned.
- D-Fructose 1,6-bisphosphate <-> Dihydroxyacetone phosphate + Glyceraldehyde 3-phosphate in the cytosol. Fructose-bisphosphate aldolase (EC 4.1.2.13), encoded by WP_008201493.1.
- Dihydroxyacetone phosphate <-> Glyceraldehyde 3-phosphate in the cytosol. Triose-phosphate isomerase (EC 5.3.1.1), encoded by WP_008198326.1 or WP_008198911.1.
- Glyceraldehyde 3-phosphate + NAD+ + Phosphate <-> 3-Phospho-D-glyceroyl phosphate + H+ + NADH in the cytosol. Glyceraldehyde-3-phosphate dehydrogenase (EC 1.2.1.59), encoded by WP_008200746.1 or WP_008202842.1.
- 3-Phospho-D-glyceroyl phosphate + H+ + NADPH -> Glyceraldehyde 3-phosphate + NADP+ + Phosphate in the cytosol. Glyceraldehyde-3-phosphate dehydrogenase (NAD(P)+) (phosphorylating) (EC 1.2.1.59), encoded by WP_008200746.1.
- 3-Phospho-D-glycerate + ATP <-> 3-Phospho-D-glyceroyl phosphate + ADP in the cytosol. Phosphoglycerate kinase (EC 2.7.2.3), encoded by WP_008198911.1.
- ATP + D-Fructose 6-phosphate -> ADP + D-Fructose 1,6-bisphosphate + H+ in the cytosol. Phosphofructokinase (EC 2.7.1.11), encoded by WP_008201491.1 or WP_008201724.1.
- D-Fructose 1,6-bisphosphate + H2O -> D-Fructose 6-phosphate + Phosphate in the cytosol. Fructose-bisphosphatase (EC 3.1.3.11), encoded by WP_008198663.1.
- D-Glucose 6-phosphate <-> D-Fructose 6-phosphate in the cytosol. Glucose-6-phosphate isomerase (EC 5.3.1.9), encoded by WP_008199761.1.
- NAD+ + Dihydrolipolprotein -> H+ + NADH + Lipoylprotein in the cytosol. Glycine-cleavage complex (EC 1.8.1.4), encoded by WP_008198582.1.
- ATP + D-Glucose -> ADP + D-Glucose 6-phosphate + H+ in the cytosol. Hexokinase (D-glucose:ATP) (EC 2.7.1.2), encoded by WP_008200539.1 or WP_008201799.1.
- GTP + Oxaloacetate -> CO2 + GDP + Phosphoenolpyruvate in the cytosol. PEPCK re (EC 4.1.1.32), encoded by WP_008200557.1.
- D-Glycerate 2-phosphate <-> 3-Phospho-D-glycerate in the cytosol. Phosphoglycerate mutase (EC 5.4.2.12), encoded by WP_008197679.1 or WP_008201839.1 or WP_008201849.1 or WP_008202613.1.
- Glycogen + Phosphate -> D-Glucose 1-phosphate in the cytosol. Glycogen phosphorylase, encoded by WP_008198682.1.
- ATP + D-Glucose 1-phosphate + H+ -> ADPglucose + Diphosphate in the cytosol. Glucose-1-phosphate adenylyltransferase (EC 2.7.7.27), no gene assigned.
- ADPglucose -> ADP + Glycogen + H+ in the cytosol. Glycogen synthase (ADPGlc) (EC 2.4.1.21), encoded by WP_008198195.1 or WP_008203198.1.